Organism: Schrenkiella parvula
Source: MapMan bin assignment (PLAZA 5.0)

Genes assigned to this bin (2):
- Sp2g09920
- Sp7g18230

MapMan bin: Phytohormone action > salicylic acid > perception and signal transduction > receptor protein (NPR3/4)
Identifier: 11.8.2.1
Parent bin: Phytohormone action > salicylic acid > perception and signal transduction
